Bacillus cereus B4264

Carbohydrate-active enzymes of this genome, by CAZy family (locus or protein name [GenBank protein]).
Taxonomy ID: 405532
Lineage: cellular organisms; Bacteria; Bacillati; Bacillota; Bacilli; Caryophanales; Bacillaceae; Bacillus; Bacillus cereus group; Bacillus cereus
Glycoside Hydrolases (GH) in 28 proteins; GlycosylTransferases (GT) in 48 proteins; Carbohydrate Esterases (CE) in 13 proteins; Auxiliary Activitys (AA) in 2 proteins; Carbohydrate-Binding Modules (CBM) in 10 proteins

GH4
  BCB4264_A5328 (CelF) [ACK59337.1]
GH5
  BCB4264_A3539 [ACK60962.1]
GH8
  BCB4264_A2695 [ACK58845.1]
GH13
  BCB4264_A0668 (TreC) [ACK63830.1]
  BCB4264_A4121 (MalL) [ACK63370.1]
  BCB4264_A3487 (AmyS) [ACK61255.1]
  BCB4264_A1211 [ACK60390.1]
  BCB4264_A0427 [ACK60631.1]
GH18
  BCB4264_A3824 (Chi36) [ACK59852.1]
GH18+CBM2
  BCB4264_A0450 [ACK63242.1]
GH18+CE4+GT2
  BCB4264_A3431 [ACK58969.1]
GH23
  BCB4264_A1727 [ACK64021.1]
  BCB4264_A2473 [ACK60248.1]
GH25
  BCB4264_A2833 [ACK62371.1]
  BCB4264_A3785 [ACK58905.1]
  BCB4264_A2300 [ACK60381.1]
GH32
  BCB4264_A0809 (ScrB) [ACK60152.1]
GH73
  BCB4264_A0933 [ACK62820.1]
  BCB4264_A2476 [ACK63089.1]
GH113
  BCB4264_A3263 [ACK59647.1]
GH170
  BCB4264_A0878 [ACK58980.1]
  BCB4264_A0842 [ACK62119.1]
  BCB4264_A0848 [ACK59481.1]
GT1
  BCB4264_A2073 [ACK63108.1]
  BCB4264_A2804 [ACK60575.1]
  BCB4264_A2662 [ACK62605.1]
GT2
  BCB4264_A1651 [ACK60297.1]
  BCB4264_A3434 [ACK59605.1]
  BCB4264_A5552 [ACK59743.1]
  BCB4264_A5555 [ACK61091.1]
  BCB4264_A1259 [ACK59342.1]
  BCB4264_A1263 [ACK62811.1]
  BCB4264_A5361 [ACK63777.1]
  BCB4264_A2257 [ACK60058.1]
GT2+GT2
  BCB4264_A1948 [ACK59787.1]
  BCB4264_A3023 [ACK60708.1]
  BCB4264_A3019 [ACK60006.1]
  BCB4264_A0511 [ACK59642.1]
  BCB4264_A3022 [ACK61249.1]
  BCB4264_A0508 [ACK62635.1]
GT4
  BCB4264_A1652 [ACK60969.1]
  BCB4264_A1591 [ACK63326.1]
  BCB4264_A4872 [ACK61479.1]
  BCB4264_A5545 [ACK60568.1]
  BCB4264_A5392 [ACK60749.1]
  BCB4264_A5389 [ACK61436.1]
  BCB4264_A5390 [ACK63578.1]
GT4+GT2
  BCB4264_A0325 [ACK60193.1]
GT5
  BCB4264_A4996 (GlgA) [ACK60513.1]
GT26
  BCB4264_A5544 [ACK59135.1]
  BCB4264_A2884 [ACK60491.1]
GT28
  BCB4264_A0514 [ACK63897.1]
  BCB4264_A4365 (Murg2) [ACK62356.1]
  BCB4264_A3848 (MurG) [ACK59456.1]
  BCB4264_A4011 (Murg1) [ACK63710.1]
GT35
  BCB4264_A4995 (GlgP) [ACK58944.1]
GT51
  BCB4264_A1510 [ACK59693.1]
  BCB4264_A1102 (PbpF) [ACK60339.1]
  BCB4264_A2312 [ACK60105.1]
  BCB4264_A5497 [ACK62003.1]
  BCB4264_A1605 [ACK62685.1]
  BCB4264_A0579 [ACK61729.1]
GT119
  BCB4264_A4012 (SpovE) [ACK61452.1]
  BCB4264_A4051 [ACK63200.1]
  BCB4264_A2493 [ACK59493.1]
  BCB4264_A4269 [ACK63468.1]
  BCB4264_A1258 [ACK64028.1]
GT121
  BCB4264_A1650 [ACK63466.1]
GTnc+GTnc
  BCB4264_A3527 [ACK61338.1]
CE4
  BCB4264_A2948 [ACK61359.1]
  BCB4264_A1979 [ACK58781.1]
  BCB4264_A1842 [ACK59620.1]
  BCB4264_A1966 [ACK60762.1]
  BCB4264_A0489 (PdaA) [ACK59236.1]
  BCB4264_A3178 [ACK59319.1]
  BCB4264_A5323 [ACK60588.1]
  BCB4264_A3904 [ACK60958.1]
  BCB4264_A3726 [ACK62847.1]
  BCB4264_A0172 [ACK63630.1]
CE9
  BCB4264_A4164 (NagA) [ACK61214.1]
CE14
  BCB4264_A1590 [ACK63858.1]
AA10
  BCB4264_A2838 [ACK59269.1]
AA10+CBM5
  BCB4264_A2803 [ACK61556.1]
CBM32
  BCB4264_A1885 [ACK63685.1]
CBM34+GH13
  BCB4264_A4120 [ACK63978.1]
CBM41+CBM48+GH13
  BCB4264_A2741 [ACK62203.1]
CBM48+GH13
  BCB4264_A4999 (GlgB) [ACK61613.1]
CBM50+CBM50+GH18
  BCB4264_A3715 [ACK62992.1]
CBM68+CBM48+GH13
  BCB4264_A4814 [ACK63085.1]